Organism: Capsicum annuum
Source: MapMan bin assignment (PLAZA 5.0)

Genes assigned to this bin (1):
- CAN.G303.58

MapMan bin: Cell cycle organisation > mitosis and meiosis > meiotic recombination > meiotic double strand break initiation > meiotic topoisomerase-VI complex > accessory component MIDGET
Identifier: 13.3.5.2.1.3
Parent bin: Cell cycle organisation > mitosis and meiosis > meiotic recombination > meiotic double strand break initiation > meiotic topoisomerase-VI complex
